Organism: Virgibacillus pantothenticus. Proteins placed by automatic annotation (unreviewed entries).

Sub-pathway: propanoate from L-threonine
Step 1 of 4: threonine ammonia-lyase (EC 4.3.1.19). Genes: AFK71_14045 (A0A0L0QQM5)
  L-threonine = 2-oxobutanoate + NH4(+) [RHEA:22108]

Pathway: L-threonine degradation via propanoate pathway (amino-acid degradation) in Virgibacillus pantothenticus.
